# Propanoate metabolism - Pectobacterium araliae
KEGG pathway parl00640
Organism: Pectobacterium araliae (Prokaryotes > Bacteria > Enterobacteria > Pectobacterium)
The steps and any description are KEGG's general ones. This genome's genes are matched to them by orthology.
Only part of this genome's gene assignments is listed here.
Class: Metabolism > Carbohydrate metabolism

## Reactions
  Propenoyl-CoA <=> 3-Hydroxypropionyl-CoA. 3-Hydroxypropionyl-CoA <=> Propenoyl-CoA + H2O (R03045, EC 4.2.1.17). Catalysed by 3-hydroxyacyl-CoA dehydrogenase / enoyl-CoA hydratase / 3-hydroxybutyryl-CoA epimerase: fadJ (PEC302110_26620); 3-hydroxyacyl-CoA dehydrogenase / enoyl-CoA hydratase / 3-hydroxybutyryl-CoA epimerase / enoyl-CoA isomerase: fadB (PEC302110_37790).
  3-Oxopropanoate => Acetyl-CoA. 3-Oxopropanoate + CoA + NAD+ <=> Acetyl-CoA + CO2 + NADH + H+ (R00705, EC 1.2.1.18, 1.2.1.27). Catalysed by malonate-semialdehyde dehydrogenase (acetylating) / methylmalonate-semialdehyde dehydrogenase: PEC302110_12950.
  3-Oxopropanoate => Acetyl-CoA. 3-Oxopropanoate + CoA + NADP+ <=> Acetyl-CoA + CO2 + NADPH + H+ (R00706, EC 1.2.1.18). Catalysed by malonate-semialdehyde dehydrogenase (acetylating) / methylmalonate-semialdehyde dehydrogenase: PEC302110_12950.
  (Z)-But-2-ene-1,2,3-tricarboxylate <=> (2S,3R)-3-Hydroxybutane-1,2,3-tricarboxylate. (2S,3R)-3-Hydroxybutane-1,2,3-tricarboxylate <=> (Z)-But-2-ene-1,2,3-tricarboxylate + H2O (R04425, EC 4.2.1.99). Catalysed by aconitate hydratase 2 / 2-methylisocitrate dehydratase: acnB (PEC302110_33090); aconitate hydratase A / 2-methylisocitrate dehydratase: acnA (PEC302110_22640).
  (2S,3R)-3-Hydroxybutane-1,2,3-tricarboxylate <=> Succinate. (2S,3R)-3-Hydroxybutane-1,2,3-tricarboxylate <=> Pyruvate + Succinate (R00409, EC 4.1.3.30). Catalysed by isocitrate/methylisocitrate lyase: aceA (PEC302110_03930).
  Propanoyl-CoA <=> Propionyladenylate. Propionyladenylate + CoA <=> AMP + Propanoyl-CoA (R00926, EC 6.2.1.1). Catalysed by acetyl-CoA synthetase: acs (PEC302110_07290).
  Propionyladenylate <=> Propanoate. ATP + Propanoate <=> Diphosphate + Propionyladenylate (R01354, EC 6.2.1.1). Catalysed by acetyl-CoA synthetase: acs.
  Propanoyl phosphate <=> Propanoyl-CoA. Propanoyl-CoA + Orthophosphate <=> Propanoyl phosphate + CoA (R00921, EC 2.3.1.8). Catalysed by phosphate acetyltransferase: pta (PEC302110_26240).
  2-Oxobutanoate <=> Propanoyl-CoA. 2-Oxobutanoate + CoA <=> Propanoyl-CoA + Formate (R06987, EC 2.3.1.54). Catalysed by formate C-acetyltransferase: pflB (PEC302110_17240).
  Enzyme N6-(dihydrolipoyl)lysine => Enzyme N6-(lipoyl)lysine. Enzyme N6-(dihydrolipoyl)lysine + NAD+ <=> Enzyme N6-(lipoyl)lysine + NADH + H+ (R07618, EC 1.8.1.4). Catalysed by dihydrolipoyl dehydrogenase: lpdA (PEC302110_33210).
  Propanoate <=> Propanoyl phosphate. ATP + Propanoate <=> ADP + Propanoyl phosphate (R01353, EC 2.7.2.1). Catalysed by acetate kinase: ackA (PEC302110_26230).
  Acetyl-CoA => Malonyl-CoA. ATP + Acetyl-CoA + HCO3- <=> ADP + Orthophosphate + Malonyl-CoA (R00742, EC 6.4.1.2). Catalysed by acetyl-CoA carboxylase, biotin carboxylase subunit: accC (PEC302110_37240); acetyl-CoA carboxylase carboxyl transferase subunit alpha: accA (PEC302110_09370); acetyl-CoA carboxylase carboxyl transferase subunit beta: accD (PEC302110_26390); acetyl-CoA carboxylase biotin carboxyl carrier protein: accB (PEC302110_37230).
  (S)-Methylmalonate semialdehyde => Propanoyl-CoA. (S)-Methylmalonate semialdehyde + CoA + NAD+ <=> Propanoyl-CoA + CO2 + NADH + H+ (R00935, EC 1.2.1.27). Catalysed by malonate-semialdehyde dehydrogenase (acetylating) / methylmalonate-semialdehyde dehydrogenase: PEC302110_12950.
  Succinate <=> Succinyl-CoA. ATP + Succinate + CoA <=> ADP + Orthophosphate + Succinyl-CoA (R00405, EC 6.2.1.5). Catalysed by succinyl-CoA synthetase alpha subunit: sucD (PEC302110_12190); succinyl-CoA synthetase beta subunit: sucC (PEC302110_12180).
  Methylglyoxal => Hydroxyacetone. Methylglyoxal + NADPH + H+ <=> Hydroxyacetone + NADP+ (R02528, EC 1.1.1.-). Catalysed by NADP-dependent alcohol dehydrogenase: yqhD (PEC302110_36370).
  Propane-1,2-diol <=> (S)-Lactaldehyde. Propane-1,2-diol + NAD+ <=> (S)-Lactaldehyde + NADH + H+ (R02257, EC 1.1.1.77). Catalysed by lactaldehyde reductase: fucO (PEC302110_06500).
